# Pentose phosphate pathway - Phaeobacter piscinae
KEGG pathway ppic00030
Organism: Phaeobacter piscinae (Prokaryotes > Bacteria > Alphaproteobacteria > Phaeobacter)
Derived from the reference map by orthology, which does not show that the pathway is active here.
Class: Metabolism > Carbohydrate metabolism

The pentose phosphate pathway is a process of glucose turnover that produces NADPH as reducing equivalents and pentoses as essential parts of nucleotides. There are two different phases in the pathway. One is irreversible oxidative phase in which glucose-6P is converted to ribulose-5P by oxidative decarboxylation, and NADPH is generated. The other is reversible non-oxidative phase in which phosphorylated sugars are interconverted to generate xylulose-5P, ribulose-5P, and ribose-5P. Phosphoribosyl pyrophosphate (PRPP) formed from ribose-5P is an activated compound used in the biosynthesis of histidine and purine/pyrimidine nucleotides. This pathway map also shows the Entner-Doudoroff pathway where 6-P-gluconate is dehydrated and then cleaved into pyruvate and glyceraldehyde-3P.

## Pentose phosphate pathway, non-oxidative phase, fructose-6P => ribose-5P (module M00007, complete in this genome)
1. D-Fructose 6-phosphate + D-Glyceraldehyde 3-phosphate <=> D-Erythrose 4-phosphate + D-Xylulose 5-phosphate (R01067, EC 2.2.1.1). Catalysed by transketolase: tktA (PhaeoP14_01620).
2. D-Erythrose 4-phosphate + D-Fructose 6-phosphate <=> Sedoheptulose 7-phosphate + D-Glyceraldehyde 3-phosphate. Sedoheptulose 7-phosphate + D-Glyceraldehyde 3-phosphate <=> D-Erythrose 4-phosphate + D-Fructose 6-phosphate (R08575, EC 2.2.1.2). Catalysed by transaldolase: tal (PhaeoP14_00500).
3. Sedoheptulose 7-phosphate + D-Glyceraldehyde 3-phosphate <=> D-Ribose 5-phosphate + D-Xylulose 5-phosphate (R01641, EC 2.2.1.1). Catalysed by transketolase: tktA.
4. D-Xylulose 5-phosphate <=> D-Ribulose 5-phosphate. D-Ribulose 5-phosphate <=> D-Xylulose 5-phosphate (R01529, EC 5.1.3.1). Catalysed by ribulose-phosphate 3-epimerase: rpe (PhaeoP14_00334).
5. D-Ribulose 5-phosphate <=> D-Ribose 5-phosphate. D-Ribose 5-phosphate <=> D-Ribulose 5-phosphate (R01056, EC 5.3.1.6). Catalysed by ribose 5-phosphate isomerase A: rpiA (PhaeoP14_02160); ribose 5-phosphate isomerase B: rpiB (PhaeoP14_00991).

## Entner-Doudoroff pathway, glucose-6P => glyceraldehyde-3P + pyruvate (module M00008, complete in this genome)
1. beta-D-Glucose 6-phosphate => D-Glucono-1,5-lactone 6-phosphate. beta-D-Glucose 6-phosphate + NADP+ <=> D-Glucono-1,5-lactone 6-phosphate + NADPH + H+ (R02736, EC 1.1.1.363, 1.1.1.49). Catalysed by glucose-6-phosphate 1-dehydrogenase: zwf1 (PhaeoP14_01420), zwf2 (PhaeoP14_02560).
2. D-Glucono-1,5-lactone 6-phosphate => 6-Phospho-D-gluconate. D-Glucono-1,5-lactone 6-phosphate + H2O <=> 6-Phospho-D-gluconate (R02035, EC 3.1.1.31). Catalysed by 6-phosphogluconolactonase: pgl (PhaeoP14_01421).
3. 6-Phospho-D-gluconate => 2-Dehydro-3-deoxy-6-phospho-D-gluconate. 6-Phospho-D-gluconate <=> 2-Dehydro-3-deoxy-6-phospho-D-gluconate + H2O (R02036, EC 4.2.1.12). Catalysed by phosphogluconate dehydratase: edd (PhaeoP14_02561).
4. 2-Dehydro-3-deoxy-6-phospho-D-gluconate <=> D-Glyceraldehyde 3-phosphate + Pyruvate (R05605, EC 4.1.2.14). Catalysed by 2-dehydro-3-deoxyphosphogluconate aldolase / (4S)-4-hydroxy-2-oxoglutarate aldolase: eda (PhaeoP14_02562).

## Pentose phosphate pathway (Pentose phosphate cycle) (module M00004, partly present)
1. beta-D-Glucose 6-phosphate => D-Glucono-1,5-lactone 6-phosphate. Reaction R02736 (zwf1, zwf2), as in step 1 of module M00008. Alternatively: beta-D-Glucose 6-phosphate + NAD+ <=> D-Glucono-1,5-lactone 6-phosphate + NADH + H+ (R10907, EC 1.1.1.363). Catalysed by glucose-6-phosphate 1-dehydrogenase: zwf1, zwf2.
2. D-Glucono-1,5-lactone 6-phosphate => 6-Phospho-D-gluconate. Reaction R02035 (pgl), as in step 2 of module M00008.
3. 6-Phospho-D-gluconate => D-Ribulose 5-phosphate. Reaction R01528 or R10221. No gene is listed for this step.
4. D-Ribulose 5-phosphate <=> D-Xylulose 5-phosphate. Reaction R01529 (rpe), as in step 4 of module M00007.
5. From the product of step 3: D-Ribulose 5-phosphate <=> D-Ribose 5-phosphate. Reaction R01056 (rpiA, rpiB), as in step 5 of module M00007.
6. D-Ribose 5-phosphate + D-Xylulose 5-phosphate <=> Sedoheptulose 7-phosphate + D-Glyceraldehyde 3-phosphate. Reaction R01641 (tktA), as in step 3 of module M00007.
7. Sedoheptulose 7-phosphate + D-Glyceraldehyde 3-phosphate <=> D-Erythrose 4-phosphate + D-Fructose 6-phosphate. Reaction R08575 (tal), as in step 2 of module M00007.
8. D-Erythrose 4-phosphate + D-Xylulose 5-phosphate <=> D-Fructose 6-phosphate + D-Glyceraldehyde 3-phosphate. Reaction R01067 (tktA), as in step 1 of module M00007.
9. D-Fructose 6-phosphate <=> alpha-D-Glucose 6-phosphate. alpha-D-Glucose 6-phosphate <=> D-Fructose 6-phosphate (R13199, EC 5.3.1.9). Catalysed by glucose-6-phosphate isomerase: pgi (PhaeoP14_02559).
10. alpha-D-Glucose 6-phosphate <=> beta-D-Glucose 6-phosphate (R02739, EC 5.3.1.9). Catalysed by glucose-6-phosphate isomerase: pgi.

## Further reactions
  D-Fructose 1,6-bisphosphate <=> D-Glyceraldehyde 3-phosphate. D-Fructose 1,6-bisphosphate <=> Glycerone phosphate + D-Glyceraldehyde 3-phosphate (R01068, EC 4.1.2.13). Catalysed by fructose-bisphosphate aldolase, class I: fda (PhaeoP14_02179); fructose-bisphosphate aldolase, class II: PhaeoP14_00642.
  D-Ribose 5-phosphate <=> 5-Phospho-alpha-D-ribose 1-diphosphate. ATP + D-Ribose 5-phosphate <=> AMP + 5-Phospho-alpha-D-ribose 1-diphosphate (R01049, EC 2.7.6.1). Catalysed by ribose-phosphate pyrophosphokinase: prs (PhaeoP14_02291).
  D-Fructose 1,6-bisphosphate => D-Fructose 6-phosphate. D-Fructose 1,6-bisphosphate + H2O <=> D-Fructose 6-phosphate + Orthophosphate (R00762, EC 3.1.3.11). Catalysed by fructose-1,6-bisphosphatase II / sedoheptulose-1,7-bisphosphatase: glpX (PhaeoP14_00785).
  alpha-D-Glucose 6-phosphate <=> beta-D-Fructose 6-phosphate (R02740, EC 5.3.1.9). Catalysed by glucose-6-phosphate isomerase: pgi.
  D-Glycerate => 2-Phospho-D-glycerate. D-Glycerate + ATP <=> 2-Phospho-D-glycerate + ADP (R08572, EC 2.7.1.165). Catalysed by glycerate 2-kinase: PhaeoP14_00111.
  D-Ribose <=> D-Ribose 5-phosphate. ATP + D-Ribose <=> ADP + D-Ribose 5-phosphate (R01051, EC 2.7.1.15). Catalysed by ribokinase: PhaeoP14_03307.
  alpha-D-Ribose 1-phosphate <=> D-Ribose 5-phosphate (R01057, EC 5.4.2.2, 5.4.2.7). Catalysed by phosphopentomutase: deoB (PhaeoP14_01115); phosphomannomutase / phosphoglucomutase: algC (PhaeoP14_02220).
  2-Deoxy-D-ribose 1-phosphate <=> 2-Deoxy-D-ribose 5-phosphate (R02749, EC 5.4.2.7). Catalysed by phosphopentomutase: deoB.
  2-Deoxy-D-ribose 5-phosphate <=> D-Glyceraldehyde 3-phosphate. 2-Deoxy-D-ribose 5-phosphate <=> D-Glyceraldehyde 3-phosphate + Acetaldehyde (R01066, EC 4.1.2.4). Catalysed by deoxyribose-phosphate aldolase: PhaeoP14_03079.
  Deoxyribose <=> 2-Deoxy-D-ribose 5-phosphate. 2-Deoxy-D-ribose 5-phosphate + ADP <=> Deoxyribose + ATP (R02750, EC 2.7.1.15). Catalysed by ribokinase: PhaeoP14_03307.
  D-Ribose 1,5-bisphosphate => 5-Phospho-alpha-D-ribose 1-diphosphate. D-Ribose 1,5-bisphosphate + ATP <=> 5-Phospho-alpha-D-ribose 1-diphosphate + ADP (R06836, EC 2.7.4.23). Catalysed by ribose 1,5-bisphosphokinase: PhaeoP14_00347.

## Modules complete in this genome
  PRPP biosynthesis, ribose-5P => PRPP (M00005)
  Pentose phosphate pathway, non-oxidative phase, fructose-6P => ribose-5P (M00007)
  Entner-Doudoroff pathway, glucose-6P => glyceraldehyde-3P + pyruvate (M00008)
